# Chromatin organisation > post-translational histone modification > histone deacetylation > HD1 histone deacetylase family > class-I histone deacetylase activities > HDA9-PWR deacetylation complex

Organism: Coffea canephora
Source: MapMan bin assignment (PLAZA 5.0)

Chromatin organisation > post-translational histone modification > histone deacetylation > HD1 histone deacetylase family > class-I histone deacetylase activities > HDA9-PWR deacetylation complex > deacetylase component HDA9 (1):
Cc01_g09600

Chromatin organisation > post-translational histone modification > histone deacetylation > HD1 histone deacetylase family > class-I histone deacetylase activities > HDA9-PWR deacetylation complex > component PWR (1):
Cc02_g11460

Chromatin organisation > post-translational histone modification > histone deacetylation > HD1 histone deacetylase family > class-I histone deacetylase activities > HDA9-PWR deacetylation complex > component HOS15 (2):
- Cc10_g05270
- Cc07_g06500

Identifier: 12.3.2.1.1.1
Parent bin: Chromatin organisation > post-translational histone modification > histone deacetylation > HD1 histone deacetylase family > class-I histone deacetylase activities
Child terms with annotated genes: Chromatin organisation > post-translational histone modification > histone deacetylation > HD1 histone deacetylase family > class-I histone deacetylase activities > HDA9-PWR deacetylation complex > deacetylase component HDA9 (1); Chromatin organisation > post-translational histone modification > histone deacetylation > HD1 histone deacetylase family > class-I histone deacetylase activities > HDA9-PWR deacetylation complex > component PWR (1); Chromatin organisation > post-translational histone modification > histone deacetylation > HD1 histone deacetylase family > class-I histone deacetylase activities > HDA9-PWR deacetylation complex > component HOS15 (2)
